Glutathione metabolism in Streptomyces spinoverrucosus

Class: Sulfur metabolism. Proteins placed by automatic annotation (unreviewed entries).

Member: gamma-glutamyltransferase (EC 2.3.2.2); glutathione gamma-glutamate hydrolase (EC 3.4.19.13). Genes: SSP24_10830 (A0A4Y3VBF5)
  an N-terminal (5-L-glutamyl)-[peptide] + an alpha-amino acid = 5-L-glutamyl amino acid + an N-terminal L-alpha-aminoacyl-[peptide] [RHEA:23904]
  an S-substituted glutathione + H2O = an S-substituted L-cysteinylglycine + L-glutamate [RHEA:59468]
  glutathione + H2O = L-cysteinylglycine + L-glutamate [RHEA:28807]
